Coenzyme A biosynthesis in Pedobacter hartonius

Class: Cofactor biosynthesis. Proteins placed by automatic annotation (unreviewed entries).

Sub-pathway: CoA from (R)-pantothenate
Step 1 of 5: pantothenate kinase (EC 2.7.1.33). Genes: coaX (SAMN05443550_108151, A0A1H4FX02)
  (R)-pantothenate + ATP = (R)-4'-phosphopantothenate + ADP + H(+) [RHEA:16373]
Step 3 of 5: phosphopantothenoylcysteine decarboxylase (EC 4.1.1.36); phosphopantothenate--cysteine ligase (CTP) (EC 6.3.2.5). Genes: coaBC (SAMN05443550_111182, A0A1H4GVA4)
  N-[(R)-4-phosphopantothenoyl]-L-cysteine + H(+) = (R)-4'-phosphopantetheine + CO2 [RHEA:16793]
  (R)-4'-phosphopantothenate + L-cysteine + CTP = N-[(R)-4-phosphopantothenoyl]-L-cysteine + CMP + diphosphate + H(+) [RHEA:19397]
Step 4 of 5: pantetheine-phosphate adenylyltransferase (EC 2.7.7.3). Genes: coaD (SAMN05443550_101405, A0A1H3WUZ4)
  (R)-4'-phosphopantetheine + ATP + H(+) = 3'-dephospho-CoA + diphosphate [RHEA:19801]
Step 5 of 5: dephospho-CoA kinase (EC 2.7.1.24). Genes: coaE (SAMN05443550_101459, A0A1H3X048)
  3'-dephospho-CoA + ATP = ADP + CoA + H(+) [RHEA:18245]
